Pvulpinum (Penicillium-GEMs): 2-methylcitrate cycle II
Organism: Penicillium vulpinum
3 reactions and 3 genes.
The model file names no subsystems; reactions are grouped by the subsystem or pathway that their identifiers have in BiGG, VMH, KEGG or MetaCyc, so a group may be only a fragment of its pathway.

reaction | equation | compartment | EC | gene rule | PMID
4.2.1.99-RXN: no name ENZRXN0-1505 | H2O + cis-2-methylaconitate -> (2R,3S)-2-methylisocitrate | CCO-CYTOSOL | - | PENSP8T00000003858 | -
METHYLISOCITRATE-LYASE-RXN: no name ENZRXN-14532 | (2R,3S)-2-methylisocitrate -> succinate + pyruvate | CCO-CYTOSOL | - | PENSP8T00000003858 | -
2-METHYLCITRATE-SYNTHASE-RXN: no name ENZRXN-383 | oxaloacetate + H2O + propanoyl-CoA -> (2S,3S)-2-methylcitrate + CoA + H+ | CCO-CYTOSOL | - | PENSP8T00000002057 or PENSP8T00000010195 | -

Genes: PENSP8T00000003858, PENSP8T00000002057, PENSP8T00000010195